Dimethylallyl diphosphate biosynthesis in Candidatus Profftia tarda

Class: Isoprenoid biosynthesis. Proteins placed by automatic annotation (unreviewed entries).

Sub-pathway: dimethylallyl diphosphate from (2E)-4-hydroxy-3-methylbutenyl diphosphate
Step 1 of 1: 4-hydroxy-3-methylbut-2-enyl diphosphate reductase (EC 1.17.7.4). Genes: ispH (PROFFT_A_06400, A0A8E4F0L3)
  isopentenyl diphosphate + 2 oxidized [2Fe-2S]-[ferredoxin] + H2O = (2E)-4-hydroxy-3-methylbut-2-enyl diphosphate + 2 reduced [2Fe-2S]-[ferredoxin] + 2 H(+) [RHEA:24488]
  dimethylallyl diphosphate + 2 oxidized [2Fe-2S]-[ferredoxin] + H2O = (2E)-4-hydroxy-3-methylbut-2-enyl diphosphate + 2 reduced [2Fe-2S]-[ferredoxin] + 2 H(+) [RHEA:24825]
